Purine metabolism - Pseudoalteromonas nigrifaciens
KEGG pathway png00230
Organism: Pseudoalteromonas nigrifaciens (Prokaryotes > Bacteria > other Gammaproteobacteria > Pseudoalteromonas)
Genes are placed on KEGG's reference pathway by orthology. The organism may not use every step.
Class: Metabolism > Nucleotide metabolism

[De novo purine biosynthesis, PRPP + glutamine => IMP (module M00048, complete in this genome)]
1. 5-Phospho-alpha-D-ribose 1-diphosphate + L-Glutamine => 5-Phosphoribosylamine. 5-Phosphoribosylamine + Diphosphate + L-Glutamate <=> L-Glutamine + 5-Phospho-alpha-D-ribose 1-diphosphate + H2O (R01072, EC 2.4.2.14). Catalysed by amidophosphoribosyltransferase: purF (PNIG_a2740).
2. 5-Phosphoribosylamine => 5'-Phosphoribosylglycinamide. ATP + 5-Phosphoribosylamine + Glycine <=> ADP + Orthophosphate + 5'-Phosphoribosylglycinamide (R04144, EC 6.3.4.13). Catalysed by phosphoribosylamine---glycine ligase: purD (PNIG_a0395).
3. 5'-Phosphoribosylglycinamide => 5'-Phosphoribosyl-N-formylglycinamide. 10-Formyltetrahydrofolate + 5'-Phosphoribosylglycinamide <=> Tetrahydrofolate + 5'-Phosphoribosyl-N-formylglycinamide (R04325, EC 2.1.2.2). Catalysed by phosphoribosylglycinamide formyltransferase 1: purN (PNIG_a2611).
4. 5'-Phosphoribosyl-N-formylglycinamide => 2-(Formamido)-N1-(5'-phosphoribosyl)acetamidine. ATP + 5'-Phosphoribosyl-N-formylglycinamide + L-Glutamine + H2O <=> ADP + Orthophosphate + 2-(Formamido)-N1-(5'-phosphoribosyl)acetamidine + L-Glutamate (R04463, EC 6.3.5.3). Catalysed by phosphoribosylformylglycinamidine synthase: purL (PNIG_a3015).
5. 2-(Formamido)-N1-(5'-phosphoribosyl)acetamidine => Aminoimidazole ribotide. ATP + 2-(Formamido)-N1-(5'-phosphoribosyl)acetamidine <=> ADP + Orthophosphate + Aminoimidazole ribotide (R04208, EC 6.3.3.1). Catalysed by phosphoribosylformylglycinamidine cyclo-ligase: purM (PNIG_a2610).
6. Aminoimidazole ribotide => 5-Carboxyamino-1-(5-phospho-D-ribosyl)imidazole. ATP + Aminoimidazole ribotide + HCO3- <=> ADP + Orthophosphate + 5-Carboxyamino-1-(5-phospho-D-ribosyl)imidazole (R07404, EC 6.3.4.18). Catalysed by 5-(carboxyamino)imidazole ribonucleotide synthase: purK (PNIG_a2077).
7. 5-Carboxyamino-1-(5-phospho-D-ribosyl)imidazole <=> 1-(5-Phospho-D-ribosyl)-5-amino-4-imidazolecarboxylate (R07405, EC 5.4.99.18). Catalysed by 5-(carboxyamino)imidazole ribonucleotide mutase: purE (PNIG_a2078).
8. 1-(5-Phospho-D-ribosyl)-5-amino-4-imidazolecarboxylate <=> 1-(5'-Phosphoribosyl)-5-amino-4-(N-succinocarboxamide)-imidazole. ATP + 1-(5-Phospho-D-ribosyl)-5-amino-4-imidazolecarboxylate + L-Aspartate <=> ADP + Orthophosphate + 1-(5'-Phosphoribosyl)-5-amino-4-(N-succinocarboxamide)-imidazole (R04591, EC 6.3.2.6). Catalysed by phosphoribosylaminoimidazole-succinocarboxamide synthase: purC (PNIG_a0549).
9. 1-(5'-Phosphoribosyl)-5-amino-4-(N-succinocarboxamide)-imidazole <=> 1-(5'-Phosphoribosyl)-5-amino-4-imidazolecarboxamide. 1-(5'-Phosphoribosyl)-5-amino-4-(N-succinocarboxamide)-imidazole <=> Fumarate + 1-(5'-Phosphoribosyl)-5-amino-4-imidazolecarboxamide (R04559, EC 4.3.2.2). Catalysed by adenylosuccinate lyase: purB (PNIG_a2208).
10. 1-(5'-Phosphoribosyl)-5-amino-4-imidazolecarboxamide => 1-(5'-Phosphoribosyl)-5-formamido-4-imidazolecarboxamide. 10-Formyltetrahydrofolate + 1-(5'-Phosphoribosyl)-5-amino-4-imidazolecarboxamide <=> Tetrahydrofolate + 1-(5'-Phosphoribosyl)-5-formamido-4-imidazolecarboxamide (R04560, EC 2.1.2.3). Catalysed by phosphoribosylaminoimidazolecarboxamide formyltransferase / IMP cyclohydrolase: purH (PNIG_a0397).
11. 1-(5'-Phosphoribosyl)-5-formamido-4-imidazolecarboxamide <=> IMP. IMP + H2O <=> 1-(5'-Phosphoribosyl)-5-formamido-4-imidazolecarboxamide (R01127, EC 3.5.4.10). Catalysed by phosphoribosylaminoimidazolecarboxamide formyltransferase / IMP cyclohydrolase: purH.

[Guanine ribonucleotide biosynthesis, IMP => GDP,GTP (module M00050, complete in this genome)]
1. IMP => Xanthosine 5'-phosphate. IMP + NAD+ + H2O <=> Xanthosine 5'-phosphate + NADH + H+ (R01130, EC 1.1.1.205). Catalysed by IMP dehydrogenase: guaB (PNIG_a0778).
2. Xanthosine 5'-phosphate => GMP. ATP + Xanthosine 5'-phosphate + Ammonia <=> AMP + Diphosphate + GMP (R01230, EC 6.3.5.2). Catalysed by GMP synthase (glutamine-hydrolysing): guaA (PNIG_a0779). Alternatively: ATP + Xanthosine 5'-phosphate + L-Glutamine + H2O <=> AMP + Diphosphate + GMP + L-Glutamate (R01231, EC 6.3.5.2). Catalysed by GMP synthase (glutamine-hydrolysing): guaA.
3. GMP <=> GDP. ATP + GMP <=> ADP + GDP (R00332, EC 2.7.4.8). Catalysed by guanylate kinase: gmk (PNIG_a3548).
4. GDP <=> GTP. ATP + GDP <=> ADP + GTP (R00330, EC 2.7.4.6). Catalysed by nucleoside-diphosphate kinase: ndk (PNIG_b0213).

[Adenine ribonucleotide biosynthesis, IMP => ADP,ATP (module M00049, complete in this genome)]
1. IMP => N6-(1,2-Dicarboxyethyl)-AMP. GTP + IMP + L-Aspartate <=> GDP + Orthophosphate + N6-(1,2-Dicarboxyethyl)-AMP (R01135, EC 6.3.4.4). Catalysed by adenylosuccinate synthase: purA (PNIG_a0315), purA (PNIG_a2606).
2. N6-(1,2-Dicarboxyethyl)-AMP => AMP. N6-(1,2-Dicarboxyethyl)-AMP <=> Fumarate + AMP (R01083, EC 4.3.2.2). Catalysed by adenylosuccinate lyase: purB.
3. AMP <=> ADP. ATP + AMP <=> 2 ADP (R00127, EC 2.7.4.3). Catalysed by adenylate kinase: adk (PNIG_a1566).
4. ADP <=> ATP. ATP + NDP <=> ADP + Nucleoside triphosphate (R00331, EC 2.7.4.6). Catalysed by nucleoside-diphosphate kinase: ndk.

[Deoxyribonucleotide biosynthesis, ADP/GDP/CDP/UDP => dATP/dGTP/dCTP/dUTP (module M00053, complete in this genome)]
1. ADP => dADP. dADP + Thioredoxin disulfide + H2O <=> Thioredoxin + ADP (R02017, EC 1.17.4.1). Catalysed by ribonucleoside-diphosphate reductase alpha chain: nrdA (PNIG_a1883); ribonucleoside-diphosphate reductase beta chain: nrdB (PNIG_a1882).
2. dADP <=> dATP. ATP + dADP <=> ADP + dATP (R01137, EC 2.7.4.6). Catalysed by nucleoside-diphosphate kinase: ndk.
3. New starting compound: GDP => dGDP. dGDP + Thioredoxin disulfide + H2O <=> GDP + Thioredoxin (R02019, EC 1.17.4.1). Catalysed by ribonucleoside-diphosphate reductase alpha chain: nrdA; ribonucleoside-diphosphate reductase beta chain: nrdB.
4. dGDP <=> dGTP. ATP + dGDP <=> ADP + dGTP (R01857, EC 2.7.4.6). Catalysed by nucleoside-diphosphate kinase: ndk.
5. New starting compound: CDP => dCDP. dCDP + Thioredoxin disulfide + H2O <=> Thioredoxin + CDP (R02024, EC 1.17.4.1). Catalysed by ribonucleoside-diphosphate reductase alpha chain: nrdA; ribonucleoside-diphosphate reductase beta chain: nrdB.
6. dCDP => dCTP. ATP + dCDP <=> ADP + dCTP (R02326, EC 2.7.4.6). Catalysed by nucleoside-diphosphate kinase: ndk.
7. New starting compound: UDP => dUDP. dUDP + Thioredoxin disulfide + H2O <=> Thioredoxin + UDP (R02018, EC 1.17.4.1). Catalysed by ribonucleoside-diphosphate reductase alpha chain: nrdA; ribonucleoside-diphosphate reductase beta chain: nrdB.
8. dUDP => dUTP. ATP + dUDP <=> ADP + dUTP (R02331, EC 2.7.4.6). Catalysed by nucleoside-diphosphate kinase: ndk.

[Adenine ribonucleotide degradation, AMP => Urate (module M00958, partly present)]
1. AMP => IMP. Reaction R00181. No gene is listed for this step.
2. IMP => Inosine. IMP + H2O <=> Inosine + Orthophosphate (R01126, EC 3.1.3.5, 3.1.3.-). Catalysed by 5'/3'-nucleotidase: surE (PNIG_a0833); 5'-nucleotidase / UDP-sugar diphosphatase: ushA (PNIG_b0474), PNIG_a2818; GMP/IMP 5'-nucleotidase: PNIG_a0145.
3. From the substrate of step 1: AMP => Adenosine. AMP + H2O <=> Adenosine + Orthophosphate (R00183, EC 3.1.3.5). Catalysed by 5'/3'-nucleotidase: surE; 5'-nucleotidase / UDP-sugar diphosphatase: ushA, PNIG_a2818.
4. Adenosine => Inosine. Adenosine + H2O <=> Inosine + Ammonia (R01560, EC 3.5.4.4). Catalysed by adenosine deaminase: add (PNIG_a0124); purine-nucleoside/S-methyl-5'-thioadenosine phosphorylase / adenosine deaminase: yfiH (PNIG_a1128).
5. Inosine <=> Hypoxanthine. Inosine + Orthophosphate <=> Hypoxanthine + alpha-D-Ribose 1-phosphate (R01863, EC 2.4.2.1). Catalysed by purine-nucleoside phosphorylase: deoD (PNIG_b0103); purine-nucleoside/S-methyl-5'-thioadenosine phosphorylase / adenosine deaminase: yfiH; purine/pyrimidine-nucleoside phosphorylase: PNIG_a0808.
6. Hypoxanthine => Xanthine. Reaction R01768 or R01769. No gene is listed for this step.
7. Xanthine => Urate. Reaction R02103 or R02107. No gene is listed for this step.

[Guanine ribonucleotide degradation, GMP => Urate (module M00959, partly present)]
1. GMP => Guanosine. GMP + H2O <=> Guanosine + Orthophosphate (R01227, EC 3.1.3.5, 3.1.3.-). Catalysed by 5'/3'-nucleotidase: surE; 5'-nucleotidase / UDP-sugar diphosphatase: ushA, PNIG_a2818; GMP/IMP 5'-nucleotidase: PNIG_a0145.
2. Guanosine <=> Guanine. Guanosine + Orthophosphate <=> Guanine + alpha-D-Ribose 1-phosphate (R02147, EC 2.4.2.1). Catalysed by purine-nucleoside phosphorylase: deoD; purine-nucleoside/S-methyl-5'-thioadenosine phosphorylase / adenosine deaminase: yfiH; purine/pyrimidine-nucleoside phosphorylase: PNIG_a0808.
3. Guanine => Xanthine. Reaction R01676. No gene is listed for this step.
4. Xanthine => Urate. Reaction R02103 or R02107. No gene is listed for this step.

[Further reactions]
  D-Ribose 5-phosphate => 5-Phospho-alpha-D-ribose 1-diphosphate. ATP + D-Ribose 5-phosphate <=> AMP + 5-Phospho-alpha-D-ribose 1-diphosphate (R01049, EC 2.7.6.1). Catalysed by ribose-phosphate pyrophosphokinase: prsA (PNIG_a1272).
  1-(5'-Phosphoribosyl)-5-amino-4-imidazolecarboxamide <=> 5-Amino-4-imidazolecarboxyamide. 1-(5'-Phosphoribosyl)-5-amino-4-imidazolecarboxamide + Diphosphate <=> 5-Amino-4-imidazolecarboxyamide + 5-Phospho-alpha-D-ribose 1-diphosphate (R04378, EC 2.4.2.7). Catalysed by adenine phosphoribosyltransferase: apt (PNIG_a1478).
  AMP => Adenine. AMP + H2O <=> Adenine + D-Ribose 5-phosphate (R00182, EC 3.2.2.4). Catalysed by pyrimidine/purine-5'-nucleotide nucleosidase: PNIG_b0635.
  Adenine <=> Deoxyadenosine. Deoxyadenosine + Orthophosphate <=> Adenine + 2-Deoxy-D-ribose 1-phosphate (R02557, EC 2.4.2.1). Catalysed by purine-nucleoside phosphorylase: deoD.
  dAMP <=> dADP. ATP + dAMP <=> ADP + dADP (R01547, EC 2.7.4.3). Catalysed by adenylate kinase: adk.
  dAMP <=> Deoxyadenosine. dAMP + H2O <=> Deoxyadenosine + Orthophosphate (R02088, EC 3.1.3.5). Catalysed by 5'/3'-nucleotidase: surE; 5'-nucleotidase / UDP-sugar diphosphatase: ushA, PNIG_a2818.
  Deoxyadenosine => Deoxyinosine. Deoxyadenosine + H2O <=> Deoxyinosine + Ammonia (R02556, EC 3.5.4.4). Catalysed by adenosine deaminase: add.
  Deoxyinosine <=> Hypoxanthine. Deoxyinosine + Orthophosphate <=> Hypoxanthine + 2-Deoxy-D-ribose 1-phosphate (R02748, EC 2.4.2.1). Catalysed by purine-nucleoside phosphorylase: deoD.
  AMP <=> Adenine. AMP + Diphosphate <=> Adenine + 5-Phospho-alpha-D-ribose 1-diphosphate (R00190, EC 2.4.2.7). Catalysed by adenine phosphoribosyltransferase: apt.
  Inosine <=> IMP. ATP + Inosine <=> ADP + IMP (R01131, EC 2.7.1.73). Catalysed by inosine kinase: gsk (PNIG_a3020).
  Adenosine <=> Adenine. Adenosine + Orthophosphate <=> Adenine + alpha-D-Ribose 1-phosphate (R01561, EC 2.4.2.1). Catalysed by purine-nucleoside phosphorylase: deoD; purine-nucleoside/S-methyl-5'-thioadenosine phosphorylase / adenosine deaminase: yfiH; purine/pyrimidine-nucleoside phosphorylase: PNIG_a0808.
  Xanthosine 5'-phosphate => Xanthosine. Xanthosine 5'-phosphate + H2O <=> Xanthosine + Orthophosphate (R02719, EC 3.1.3.5). Catalysed by 5'/3'-nucleotidase: surE; 5'-nucleotidase / UDP-sugar diphosphatase: ushA, PNIG_a2818.
  Xanthosine <=> Xanthine. Xanthosine + Orthophosphate <=> Xanthine + alpha-D-Ribose 1-phosphate (R02297, EC 2.4.2.1). Catalysed by purine-nucleoside phosphorylase: deoD; purine/pyrimidine-nucleoside phosphorylase: PNIG_a0808.
  Urea => HCO3- + Ammonia. Urea + 2 H2O <=> HCO3- + 2 Ammonia (R13420, EC 3.5.1.5). Catalysed by urease subunit alpha: ureC (PNIG_a2368); urease subunit beta: ureB (PNIG_a2367); urease subunit gamma: ureA (PNIG_a2366).
  P1,P4-Bis(5'-adenosyl)tetraphosphate => ADP. P1,P4-Bis(5'-adenosyl)tetraphosphate + H2O <=> 2 ADP (R00125, EC 3.6.1.41). Catalysed by bis(5'-nucleosyl)-tetraphosphatase (symmetrical): apaH (PNIG_a3351).
  ATP => AMP. ATP + H2O <=> AMP + Diphosphate (R00087, EC 3.6.1.9). Catalysed by nucleoside triphosphate diphosphatase: mazG (PNIG_a0896).
  3',5'-Cyclic AMP => AMP. 3',5'-Cyclic AMP + H2O <=> AMP (R00191, EC 3.1.4.53). Catalysed by 3',5'-cyclic-AMP phosphodiesterase: icc (PNIG_a3298).
  GMP <=> Guanosine. ATP + Guanosine <=> ADP + GMP (R01228, EC 2.7.1.73). Catalysed by inosine kinase: gsk.
  dGTP => dGMP. dGTP + H2O <=> dGMP + Diphosphate (R01855, EC 3.6.1.-). Catalysed by XTP/dITP diphosphohydrolase: rdgB (PNIG_a3321).
  dGMP <=> Deoxyguanosine. dGMP + H2O <=> Deoxyguanosine + Orthophosphate (R01968, EC 3.1.3.5). Catalysed by 5'/3'-nucleotidase: surE; 5'-nucleotidase / UDP-sugar diphosphatase: ushA, PNIG_a2818.
  dGMP <=> dGDP. ATP + dGMP <=> ADP + dGDP (R02090, EC 2.7.4.8). Catalysed by guanylate kinase: gmk.
  N6-Succino-2-amino-2'-deoxyadenylate => dZMP. N6-Succino-2-amino-2'-deoxyadenylate <=> dZMP + Fumarate (R12851, EC 4.3.2.2). Catalysed by adenylosuccinate lyase: purB.
  dZMP => dZDP. dZMP + ATP <=> dZDP + ADP (R12852, EC 2.7.4.8). Catalysed by guanylate kinase: gmk.
  dZDP => dZTP. dZDP + ATP <=> dZTP + ADP (R12853, EC 2.7.4.6). Catalysed by nucleoside-diphosphate kinase: ndk.
  Deoxyguanosine <=> Guanine. Deoxyguanosine + Orthophosphate <=> Guanine + 2-Deoxy-D-ribose 1-phosphate (R01969, EC 2.4.2.1). Catalysed by purine-nucleoside phosphorylase: deoD.
  dGTP => Deoxyguanosine. dGTP + H2O <=> Deoxyguanosine + Triphosphate (R01856, EC 3.1.5.1). Catalysed by dGTPase: dgt (PNIG_a1697), dgt (PNIG_b0137).
  GTP => GMP. GTP + H2O <=> GMP + Diphosphate (R00426, EC 3.6.1.9). Catalysed by nucleoside triphosphate diphosphatase: mazG.
  GTP => Guanosine 3'-diphosphate 5'-triphosphate. ATP + GTP <=> AMP + Guanosine 3'-diphosphate 5'-triphosphate (R00429, EC 2.7.6.5). Catalysed by GTP pyrophosphokinase: relA (PNIG_a0895); GTP diphosphokinase / guanosine-3',5'-bis(diphosphate) 3'-diphosphatase: spoT (PNIG_a3551).
  Guanosine 3'-diphosphate 5'-triphosphate <=> Guanosine 3',5'-bis(diphosphate). Guanosine 3'-diphosphate 5'-triphosphate + H2O <=> Guanosine 3',5'-bis(diphosphate) + Orthophosphate (R03409, EC 3.6.1.11, 3.6.1.40). Catalysed by exopolyphosphatase / guanosine-5'-triphosphate,3'-diphosphate pyrophosphatase: ppx-gppA (PNIG_a0137).
  Guanosine 3',5'-bis(diphosphate) <=> GDP. Guanosine 3',5'-bis(diphosphate) + H2O <=> GDP + Diphosphate (R00336, EC 3.1.7.2). Catalysed by GTP diphosphokinase / guanosine-3',5'-bis(diphosphate) 3'-diphosphatase: spoT.
  ITP => IDP. ITP + H2O <=> IDP + Orthophosphate (R00719, EC 3.6.1.73). Catalysed by inosine/xanthosine triphosphatase: PNIG_a3183.
  IDP <=> ITP. ATP + IDP <=> ADP + ITP (R00722, EC 2.7.4.6). Catalysed by nucleoside-diphosphate kinase: ndk.
  ITP => IMP. ITP + H2O <=> IMP + Diphosphate (R00720, EC 3.6.1.66). Catalysed by XTP/dITP diphosphohydrolase: rdgB; nucleoside triphosphate diphosphatase: mazG.
  ADP-ribose => D-Ribose 5-phosphate. ADP-ribose + H2O <=> AMP + D-Ribose 5-phosphate (R01054, EC 3.6.1.13, 3.6.1.-). Catalysed by ADP-ribose diphosphatase: nudF (PNIG_a3301); ADP compounds hydrolase: nudE (PNIG_a0146).
  alpha-D-Ribose 1-phosphate <=> D-Ribose 5-phosphate (R01057, EC 5.4.2.2, 5.4.2.7). Catalysed by phosphoglucomutase: pgm (PNIG_a2141); phosphopentomutase: deoB (PNIG_b0102).
  XTP => Xanthosine 5'-phosphate. XTP + H2O <=> Xanthosine 5'-phosphate + Diphosphate (R02720, EC 3.6.1.66). Catalysed by XTP/dITP diphosphohydrolase: rdgB.
  dIDP <=> dITP. ATP + dIDP <=> ADP + dITP (R03530, EC 2.7.4.6). Catalysed by nucleoside-diphosphate kinase: ndk.
  dITP => 2'-Deoxyinosine 5'-phosphate. dITP + H2O <=> 2'-Deoxyinosine 5'-phosphate + Diphosphate (R03531, EC 3.6.1.66). Catalysed by XTP/dITP diphosphohydrolase: rdgB.
  3'-AMP => Adenosine. 3'-AMP + H2O <=> Adenosine + Orthophosphate (R01562, EC 3.1.3.6). Catalysed by 5'/3'-nucleotidase: surE.
  Guanosine 3'-phosphate => Guanosine. Guanosine 3'-phosphate + H2O <=> Guanosine + Orthophosphate (R02148, EC 3.1.3.6). Catalysed by 5'/3'-nucleotidase: surE.
  Sulfate => Adenylyl sulfate. ATP + Sulfate <=> Diphosphate + Adenylyl sulfate (R00529, EC 2.7.7.4). Catalysed by sulfate adenylyltransferase subunit 1: cysN (PNIG_a0247); sulfate adenylyltransferase subunit 2: cysD (PNIG_a0248).
  Adenylyl sulfate => 3'-Phosphoadenylyl sulfate. ATP + Adenylyl sulfate <=> ADP + 3'-Phosphoadenylyl sulfate (R00509, EC 2.7.1.25). Catalysed by adenylylsulfate kinase: cysC (PNIG_a0245).

[Modules complete in this genome]
  De novo purine biosynthesis, PRPP + glutamine => IMP (M00048)
  Adenine ribonucleotide biosynthesis, IMP => ADP,ATP (M00049)
  Guanine ribonucleotide biosynthesis, IMP => GDP,GTP (M00050)
  Deoxyribonucleotide biosynthesis, ADP/GDP/CDP/UDP => dATP/dGTP/dCTP/dUTP (M00053)
  PRPP biosynthesis, ribose-5P => PRPP (M00005)
